Flagellar assembly - Thermoanaerobacter pseudethanolicus
KEGG pathway tpd02040
Organism: Thermoanaerobacter pseudethanolicus (Prokaryotes > Bacteria > Clostridia > Thermoanaerobacter)
Projected from a reference pathway through KEGG orthologs, so not all of it need apply to this organism.
Class: Cellular Processes > Cell motility

## Genes
Teth39_1258: flagellar hook-basal body complex subunit FliE [K02408]
Teth39_1257: flagellar M-ring protein FliF [K02409]
Teth39_1256: flagellar motor switch protein FliG [K02410]
Teth39_1255: Flagellar biosynthesis/type III secretory pathway protein-like protein [K02411]
Teth39_1254: flagellar protein export ATPase FliI [K02412; EC 7.4.2.8]
Teth39_1253: flagellar export protein FliJ [K02413]
Teth39_1251: flagellar hook-length control protein [K02414]
Teth39_1246: flagellar basal body-associated protein FliL [K02415]
Teth39_1245: flagellar motor switch protein FliM [K02416]
Teth39_1244: CheC, inhibitor of MCP methylation / FliN fusion protein [K02417]
Teth39_1242: hypothetical protein [K02418]
Teth39_1241: flagellar biosynthetic protein FliP [K02419]
Teth39_1240: flagellar biosynthetic protein FliQ [K02420]
Teth39_1239: flagellar biosynthetic protein FliR [K02421]
Teth39_1237: flagellar biosynthesis protein FlhA [K02400]
Teth39_1238: flagellar biosynthetic protein FlhB [K02401]
Teth39_1260: flagellar basal-body rod protein FlgB [K02387]
Teth39_1259: flagellar basal-body rod protein FlgC [K02388]
Teth39_1250: flagellar hook capping protein [K02389]
Teth39_1248: protein of unknown function DUF1078 domain protein [K02390]
Teth39_2093: flagellar basal body rod protein [K02391]
Teth39_2092: protein of unknown function DUF1078 domain protein [K02392]
Teth39_2091: hypothetical protein [K02395]
Teth39_1784: flagellar hook-associated protein FlgK [K02396]
Teth39_1783: flagellar hook-associated protein 3 [K02397]
Teth39_1779: flagellin domain protein [K02406]
Teth39_1771: flagellar hook-associated 2 domain protein [K02407]
Teth39_1770: flagellar protein FliS [K02422]
Teth39_1739: MotA/TolQ/ExbB proton channel [K02556]
Teth39_1738: OmpA/MotB domain protein [K02557]
Teth39_1786: hypothetical protein [K02398]
Teth39_0739: RNA polymerase, sigma 70 subunit, RpoD family [K03086]
Teth39_0729: RNA polymerase, sigma 54 subunit, RpoN [K03092]
Teth39_1228: RNA polymerase, sigma 28 subunit, FliA/WhiG [K02405]
